L-kynurenine degradation in Kribbella sindirgiensis

Class: Amino-acid degradation. Proteins placed by automatic annotation (unreviewed entries).

Sub-pathway: L-alanine and anthranilate from L-kynurenine
Step 1 of 1: kynureninase (EC 3.7.1.3). Genes: kynU (E0H50_06190, A0A4R0J344)
  3-hydroxy-L-kynurenine + H2O = 3-hydroxyanthranilate + L-alanine + H(+) [RHEA:25143]
  L-kynurenine + H2O = anthranilate + L-alanine + H(+) [RHEA:16813]
